Organism: Lupinus albus
Source: MapMan bin assignment (PLAZA 5.0)

Genes assigned to this bin (1):
- Lalb_Chr02g0159761

MapMan bin: Protein translocation > chloroplast > inner envelope Sec2 post-import insertion system > component SecE2
Identifier: 23.1.4.3
Parent bin: Protein translocation > chloroplast > inner envelope Sec2 post-import insertion system
